Organism: Allolucifera butyrica. Proteins placed by automatic annotation (unreviewed entries).

Sub-pathway: L-glutamate 5-semialdehyde from L-glutamate
Step 1 of 2: glutamate 5-kinase (EC 2.7.2.11). Genes: proB (LUCI_3146, A0A498R921)
  L-glutamate + ATP = L-glutamyl 5-phosphate + ADP [RHEA:14877]
Step 2 of 2: glutamate-5-semialdehyde dehydrogenase (EC 1.2.1.41). Genes: proA (LUCI_3147, A0A498RCC2)
  L-glutamate 5-semialdehyde + phosphate + NADP(+) = L-glutamyl 5-phosphate + NADPH + H(+) [RHEA:19541]

Sub-pathway: L-glutamate 5-semialdehyde from L-ornithine
Step 1 of 1: ornithine aminotransferase (EC 2.6.1.13). Genes: rocD (LUCI_5122, A0A498RE96)
  a 2-oxocarboxylate + L-ornithine = L-glutamate 5-semialdehyde + an L-alpha-amino acid [RHEA:13877]

Sub-pathway: L-proline from L-glutamate 5-semialdehyde
Step 1 of 1: pyrroline-5-carboxylate reductase (EC 1.5.1.2). Genes: proC (LUCI_1401, A0A498R4Z6)
  L-proline + NAD(+) = (S)-1-pyrroline-5-carboxylate + NADH + 2 H(+) [RHEA:14105]
  L-proline + NADP(+) = (S)-1-pyrroline-5-carboxylate + NADPH + 2 H(+) [RHEA:14109]

Pathway: L-proline biosynthesis (amino-acid biosynthesis) in Allolucifera butyrica.
